Serine biosynthesis in Candidatus Koribacter versatilis Ellin345

Genome GCF_000014005.1 (Acidobacteriota); 3 of 4 orthologous groups present.

- SerA, Phosphoglycerate dehydrogenase (COG0111; EC 1.1.1.95): ACID345_RS00595 (WP_011520922.1, 531 aa), ACID345_RS05515 (WP_011521879.1, 327 aa)
- SerB, Phosphoserine phosphatase (COG0560; EC 3.1.3.3): ACID345_RS13650 (WP_011523451.1, 238 aa), ACID345_RS14460 (WP_011523605.1, 398 aa)
- GlyA, Glycine/serine hydroxymethyltransferase (COG0112; EC 2.1.2.1): ACID345_RS06505 (WP_011522068.1, 426 aa)
Not found in this genome: SerC (COG1932)
